# Citrate cycle (TCA cycle) - Diaphorobacter ruginosibacter
KEGG pathway drg00020
Organism: Diaphorobacter ruginosibacter (Prokaryotes > Bacteria > Betaproteobacteria > Diaphorobacter)
Genes are placed on KEGG's reference pathway by orthology. The organism may not use every step.
Class: Metabolism > Carbohydrate metabolism

The citrate cycle (TCA cycle, Krebs cycle) is an important aerobic pathway for the final steps of the oxidation of carbohydrates and fatty acids. The cycle starts with acetyl-CoA, the activated form of acetate, derived from glycolysis and pyruvate oxidation for carbohydrates and from beta oxidation of fatty acids. The two-carbon acetyl group in acetyl-CoA is transferred to the four-carbon compound of oxaloacetate to form the six-carbon compound of citrate. In a series of reactions two carbons in citrate are oxidized to CO2 and the reaction pathway supplies NADH for use in the oxidative phosphorylation and other metabolic processes. The pathway also supplies important precursor metabolites including 2-oxoglutarate. At the end of the cycle the remaining four-carbon part is transformed back to oxaloacetate. According to the genome sequence data, many organisms seem to lack genes for the full cycle, but contain genes for specific segments.

Citrate cycle (TCA cycle, Krebs cycle) (module M00009, complete in this genome)
1. Acetyl-CoA + Oxaloacetate <=> Citrate. Citrate + CoA <=> Acetyl-CoA + H2O + Oxaloacetate (R00351, EC 2.3.3.1). Catalysed by citrate synthase: H9K76_14890, H9K76_07285.
2. Citrate <=> Isocitrate. Citrate <=> cis-Aconitate + H2O (R01325, EC 4.2.1.3). Catalysed by aconitate hydratase: H9K76_16860; aconitate hydratase 2 / 2-methylisocitrate dehydratase: acnB (H9K76_07340). Then: Isocitrate <=> cis-Aconitate + H2O (R01900, EC 4.2.1.3). Catalysed by aconitate hydratase: H9K76_16860; aconitate hydratase 2 / 2-methylisocitrate dehydratase: acnB. Alternatively: Citrate <=> Isocitrate (R01324, EC 4.2.1.3). Catalysed by aconitate hydratase: H9K76_16860; aconitate hydratase 2 / 2-methylisocitrate dehydratase: acnB.
3. Isocitrate => 2-Oxoglutarate. Isocitrate + NADP+ <=> Oxalosuccinate + NADPH + H+ (R01899, EC 1.1.1.42). Catalysed by isocitrate dehydrogenase: icd (H9K76_12110), H9K76_12140. Then: Oxalosuccinate <=> 2-Oxoglutarate + CO2 (R00268, EC 1.1.1.42). Catalysed by isocitrate dehydrogenase: icd, H9K76_12140. Alternatively: Isocitrate + NADP+ <=> 2-Oxoglutarate + CO2 + NADPH + H+ (R00267, EC 1.1.1.42). Catalysed by isocitrate dehydrogenase: icd, H9K76_12140.
4. 2-Oxoglutarate + Enzyme N6-(lipoyl)lysine => [Dihydrolipoyllysine-residue succinyltransferase] S-succinyldihydrolipoyllysine. 2-Oxoglutarate + Thiamin diphosphate <=> 3-Carboxy-1-hydroxypropyl-ThPP + CO2 (R00621, EC 1.2.4.2). Catalysed by 2-oxoglutarate dehydrogenase E1 component: H9K76_10410. Then: 3-Carboxy-1-hydroxypropyl-ThPP + Enzyme N6-(lipoyl)lysine <=> [Dihydrolipoyllysine-residue succinyltransferase] S-succinyldihydrolipoyllysine + Thiamin diphosphate (R03316, EC 1.2.4.2). Catalysed by 2-oxoglutarate dehydrogenase E1 component: H9K76_10410. Alternatively: 2-Oxoglutarate + Enzyme N6-(lipoyl)lysine <=> [Dihydrolipoyllysine-residue succinyltransferase] S-succinyldihydrolipoyllysine + CO2 (R01700, EC 1.2.4.2). Catalysed by 2-oxoglutarate dehydrogenase E1 component: H9K76_10410.
5. [Dihydrolipoyllysine-residue succinyltransferase] S-succinyldihydrolipoyllysine <=> Succinyl-CoA + Enzyme N6-(dihydrolipoyl)lysine. Succinyl-CoA + Enzyme N6-(dihydrolipoyl)lysine <=> CoA + [Dihydrolipoyllysine-residue succinyltransferase] S-succinyldihydrolipoyllysine (R02570, EC 2.3.1.61). Catalysed by 2-oxoglutarate dehydrogenase E2 component (dihydrolipoamide succinyltransferase): odhB (H9K76_10415).
6. Enzyme N6-(dihydrolipoyl)lysine <=> Enzyme N6-(lipoyl)lysine. Enzyme N6-(dihydrolipoyl)lysine + NAD+ <=> Enzyme N6-(lipoyl)lysine + NADH + H+ (R07618, EC 1.8.1.4). Catalysed by dihydrolipoyl dehydrogenase: lpdA (H9K76_10420), H9K76_11720, lpdA (H9K76_09575).
7. Succinyl-CoA <=> Succinate. ATP + Succinate + CoA <=> ADP + Orthophosphate + Succinyl-CoA (R00405, EC 6.2.1.5). Catalysed by succinyl-CoA synthetase alpha subunit: sucD (H9K76_21495); succinyl-CoA synthetase beta subunit: sucC (H9K76_21490). Alternatively: Succinyl-CoA + Acetate <=> Acetyl-CoA + Succinate (R10343, EC 2.8.3.18). Catalysed by succinyl-CoA:acetate CoA-transferase: H9K76_20170.
8. Succinate <=> Fumarate. Quinone + Succinate <=> Hydroquinone + Fumarate (R02164, EC 1.3.5.1). Catalysed by succinate dehydrogenase flavoprotein subunit: H9K76_07300; succinate dehydrogenase iron-sulfur subunit: H9K76_07295; succinate dehydrogenase cytochrome b subunit: sdhC (H9K76_07310); succinate dehydrogenase membrane anchor subunit: sdhD (H9K76_07305).
9. Fumarate <=> (S)-Malate. (S)-Malate <=> Fumarate + H2O (R01082, EC 4.2.1.2). Catalysed by fumarate hydratase, class I: H9K76_16235; fumarate hydratase, class II: fumC (H9K76_16210).
10. (S)-Malate <=> Oxaloacetate. (S)-Malate + NAD+ <=> Oxaloacetate + NADH + H+ (R00342, EC 1.1.1.37). Catalysed by malate dehydrogenase: H9K76_07320.

Pyruvate oxidation, pyruvate => acetyl-CoA (module M00307, complete in this genome)
1. Pyruvate + Thiamin diphosphate => 2-(alpha-Hydroxyethyl)thiamine diphosphate. Pyruvate + Thiamin diphosphate <=> 2-(alpha-Hydroxyethyl)thiamine diphosphate + CO2 (R00014, EC 1.2.4.1). Catalysed by pyruvate dehydrogenase E1 component: mdeB (H9K76_14335), aceE (H9K76_03350), aceE (H9K76_09565).
2. 2-(alpha-Hydroxyethyl)thiamine diphosphate + Enzyme N6-(lipoyl)lysine <=> [Dihydrolipoyllysine-residue acetyltransferase] S-acetyldihydrolipoyllysine + Thiamin diphosphate (R03270, EC 1.2.4.1). Catalysed by pyruvate dehydrogenase E1 component: mdeB, aceE.
3. [Dihydrolipoyllysine-residue acetyltransferase] S-acetyldihydrolipoyllysine <=> Acetyl-CoA + Enzyme N6-(dihydrolipoyl)lysine. Acetyl-CoA + Enzyme N6-(dihydrolipoyl)lysine <=> CoA + [Dihydrolipoyllysine-residue acetyltransferase] S-acetyldihydrolipoyllysine (R02569, EC 2.3.1.12). Catalysed by pyruvate dehydrogenase E2 component (dihydrolipoyllysine-residue acetyltransferase): aceF (H9K76_09570).
  Alternative to steps 1-3: Pyruvate => Acetyl-CoA. Pyruvate + CoA + NAD+ <=> Acetyl-CoA + CO2 + NADH + H+ (R00209, EC 1.2.1.104). Catalysed by pyruvate dehydrogenase E1 component: mdeB, aceE; dihydrolipoyl dehydrogenase: lpdA, H9K76_11720; pyruvate dehydrogenase E2 component (dihydrolipoyllysine-residue acetyltransferase): aceF.
4. Enzyme N6-(dihydrolipoyl)lysine <=> Enzyme N6-(lipoyl)lysine. Reaction R07618 (lpdA, H9K76_11720), as in step 6 of module M00009.

Further reactions
  Oxaloacetate => Phosphoenolpyruvate. GTP + Oxaloacetate <=> GDP + Phosphoenolpyruvate + CO2 (R00431, EC 4.1.1.32). Catalysed by phosphoenolpyruvate carboxykinase (GTP): H9K76_22990.
  Oxaloacetate => Phosphoenolpyruvate. ITP + Oxaloacetate <=> IDP + Phosphoenolpyruvate + CO2 (R00726, EC 4.1.1.32). Catalysed by phosphoenolpyruvate carboxykinase (GTP): H9K76_22990.

Compounds on the reference map, across all species
Pyruvate; Acetyl-CoA; 2-Oxoglutarate; Oxaloacetate; Succinate; Thiamin diphosphate; Phosphoenolpyruvate; Succinyl-CoA; Fumarate; (S)-Malate; Citrate; Isocitrate; cis-Aconitate; 2-(alpha-Hydroxyethyl)thiamine diphosphate; Oxalosuccinate; 3-Carboxy-1-hydroxypropyl-ThPP; Enzyme N6-(lipoyl)lysine; Enzyme N6-(dihydrolipoyl)lysine; [Dihydrolipoyllysine-residue succinyltransferase] S-succinyldihydrolipoyllysine; [Dihydrolipoyllysine-residue acetyltransferase] S-acetyldihydrolipoyllysine

Modules complete in this genome
  Citrate cycle, first carbon oxidation, oxaloacetate => 2-oxoglutarate (M00010)
  Citrate cycle, second carbon oxidation, 2-oxoglutarate => oxaloacetate (M00011)
  Gluconeogenesis, oxaloacetate => fructose-6P (M00003)
  Citrate cycle (TCA cycle, Krebs cycle) (M00009)
  Pyruvate oxidation, pyruvate => acetyl-CoA (M00307)
  Methylcitrate cycle (M00982)

Related pathways
  Glycolysis / Gluconeogenesis; Ascorbate and aldarate metabolism; Fatty acid biosynthesis; Fatty acid degradation; Oxidative phosphorylation; Arginine biosynthesis; Alanine, aspartate and glutamate metabolism; Valine, leucine and isoleucine degradation; Tyrosine metabolism; D-Amino acid metabolism; Glyoxylate and dicarboxylate metabolism
